# Nucleocytoplasmic transport - Colletotrichum destructivum
KEGG pathway cdet03013
Organism: Colletotrichum destructivum (Eukaryotes > Fungi > Ascomycetes > Sordariomycetes)
Derived from the reference map by orthology, which does not show that the pathway is active here.
Class: Genetic Information Processing > Translation

The exchange of molecules between the nucleus and cytoplasm is mediated through nuclear pore complexes (NPCs) embedded in the nuclear envelope. The NPC is composed of highly conserved, distinct structural modules: the inner pore ring, the cytoplasmic and nuclear rings as well as the cytoplasmic filaments and the nuclear basket. Nuclear transport receptors (e.g. importins and exportins) mediate translocation of cargos through the NPC. Cargo proteins harbouring a nuclear export signal (NES) bind to exportins and Ran-GTP to form an export complex in the nucleoplasm. Nuclear export of bulk mRNA is provided by the non-karyopherin transport proteins TAP-p15 in a Ran-GTP-independent manner. Several EJC factors are known to function in mRNA export.

Genes:
  CDEST_08173 (87944676): elongation factor 1-alpha [K03231]
  CDEST_05463 (87941966): 60S ribosomal export protein NMD3 [K07562]
  CDEST_03354 (87939857): GTP-binding nuclear protein Ran [K07936]
  CDEST_09091 (87945594): nucleoprotein TPR [K09291]
  CDEST_13497 (87949997): ubiquitin-conjugating enzyme E2 I [K10577]
  CDEST_08065 (87944568): ATP-dependent RNA helicase UAP56/SUB2 [K12812; EC 5.6.2.7]
  CDEST_12421 (87948921): RNA-binding protein 8A [K12876]
  CDEST_02303 (87938806): protein mago nashi [K12877]
  CDEST_00775 (87937278): THO complex subunit 1 [K12878]
  CDEST_08622 (87945125): THO complex subunit 2 [K12879]
  CDEST_10106 (87946608): THO complex subunit 3 [K12880]
  CDEST_02911 (87939414): THO complex subunit 4 [K12881]
  CDEST_06783 (87943286): THO complex subunit 4 [K12881]
  CDEST_04764 (87941267): nuclear cap-binding protein subunit 1 [K12882]
  CDEST_00499 (87937002): nuclear cap-binding protein subunit 2 [K12883]
  CDEST_04222 (87940725): ATP-dependent RNA helicase [K13025; EC 5.6.2.7]
  CDEST_03356 (87939859): serine/arginine repetitive matrix protein 1 [K13171]
  CDEST_03302 (87939805): THO complex subunit 5 [K13174]
  CDEST_11241 (87947741): protein transport protein SEC13 [K14004]
  CDEST_03179 (87939682): nuclear RNA export factor [K14284]
  CDEST_04563 (87941066): NTF2-related export protein 1/2 [K14285]
  CDEST_01432 (87937935): exportin-T [K14288]
  CDEST_03402 (87939905): exportin-5 [K14289]
  CDEST_06464 (87942967): exportin-1 [K14290]
  CDEST_07928 (87944431): importin subunit beta-1 [K14293]
  CDEST_03190 (87939693): partner of Y14 and mago [K14294]
  CDEST_11264 (87947764): nuclear pore complex protein Nup98-Nup96 [K14297]
  CDEST_13197 (87949697): mRNA export factor [K14298]
  CDEST_08436 (87944939): nucleoporin SEH1 [K14299]
  CDEST_14024 (87950524): nuclear pore complex protein Nup133 [K14300]
  CDEST_03363 (87939866): nuclear pore complex protein Nup107 [K14301]
  CDEST_03016 (87939519): nuclear pore complex protein Nup62 [K14306]
  CDEST_05770 (87942273): nucleoporin p58/p45 [K14307]
  CDEST_07738 (87944241): nuclear pore complex protein Nup54 [K14308]
  CDEST_06383 (87942886): nuclear pore complex protein Nup93 [K14309]
  CDEST_00638 (87937141): nuclear pore complex protein Nup205 [K14310]
  CDEST_00595 (87937098): nuclear pore complex protein Nup188 [K14311]
  CDEST_10971 (87947471): nuclear pore complex protein Nup155 [K14312]
  CDEST_06637 (87943140): nucleoporin NDC1 [K14315]
  CDEST_02805 (87939308): Ran GTPase-activating protein 1 [K14319]
  CDEST_01234 (87937737): histone deacetylase complex subunit SAP18 [K14324]
  CDEST_07653 (87944156): RNA-binding protein with serine-rich domain 1 [K14325]
  CDEST_13802 (87950302): regulator of nonsense transcripts 1 [K14326; EC 5.6.2.5, 5.6.2.3]
  CDEST_05098 (87941601): regulator of nonsense transcripts 2 [K14327]
  CDEST_06900 (87943403): regulator of nonsense transcripts 3 [K14328]
  CDEST_05012 (87941515): importin subunit alpha-6/7 [K15042]
  CDEST_08422 (87944925): transportin-3 [K15436]
  CDEST_04553 (87941056): exportin-2 (importin alpha re-exporter) [K18423]
  CDEST_13612 (87950112): ATP-dependent RNA helicase DDX19/DBP5 [K18655; EC 5.6.2.7]
  CDEST_04701 (87941204): nucleoporin GLE1 [K18723]
  CDEST_04836 (87941339): nucleoporin POM34 [K18724]
  CDEST_03416 (87939919): nucleoporin POM152 [K18725]
  CDEST_14746 (87951246): transportin-1 [K18752]
  CDEST_13203 (87949703): importin-4 [K20221]
  CDEST_10181 (87946683): importin-5 [K20222]
  CDEST_14600 (87951100): importin-7 [K20223]
  CDEST_10700 (87947200): importin-9 [K20224]
  CDEST_10756 (87947256): transmembrane protein 33 [K20724]
  CDEST_10249 (87946751): protein ELYS [K25129]
  CDEST_12277 (87948777): importin-11 [K25201]
